# Solute transport > carrier-mediated transport > phosphate transporter (PHT2)

Organism: Lotus japonicus
Source: MapMan bin assignment (MapMan store resource 543)

Genes assigned to this bin (2):
- lotjagi2g1v0325000
- lotjagi4g1v0158500

Identifier: 24.2.17
Parent bin: Solute transport > carrier-mediated transport
